Organism: Acer truncatum
Source: MapMan bin assignment (PLAZA 5.0)

Genes assigned to this bin (4):
Atru.chr10.6, Atru.chr10.118, Atru.chr3.1844, Atru.chr10.100

MapMan bin: RNA processing > RNA 5'-end capping > CBP80-CBP20 mRNA Cap-Binding complex (CBC) > component CBP80
Identifier: 16.1.3.1
Parent bin: RNA processing > RNA 5'-end capping > CBP80-CBP20 mRNA Cap-Binding complex (CBC)
